# Flagellar assembly - Arthrobacter sp. PAMC25564
KEGG pathway artp02040
Organism: Arthrobacter sp. PAMC25564 (Prokaryotes > Bacteria > Actinomycetota > Arthrobacter)
Derived from the reference map by orthology, which does not show that the pathway is active here.
Class: Cellular Processes > Cell motility

[Genes]
  E5206_11245: amino acid ABC transporter substrate-binding protein [K02424]
  E5206_15365: RNA polymerase sigma factor [K03086]
  E5206_18095: sigma-70 family RNA polymerase sigma factor [K03086]

[Related pathways]
  Bacterial secretion system
